Organism: Galdieria sulphuraria
Source: MapMan bin assignment (Mercator4 X4, Ensembl Plants 39)

Genes assigned to this bin (1):
- Gasu_12280 (enoyl-CoA hydratase/ protein tyrosine phosphatase)

MapMan bin: Lipid metabolism > fatty acid synthesis > fatty acid desaturation and elongation > fatty acid elongation > fatty acid elongation complex > HCD 3-hydroxyacyl-CoA dehydratase
Identifier: 5.1.9.4.1.3
Parent bin: Lipid metabolism > fatty acid synthesis > fatty acid desaturation and elongation > fatty acid elongation > fatty acid elongation complex
